EMBL GEMs Aquimixticola soesokkakensis CECT 8620: Membrane Metabolism
Organism: Aquimixticola soesokkakensis CECT 8620
10 reactions and 1 gene.
The model file names no subsystems; reactions are grouped by the subsystem or pathway that their identifiers have in BiGG, VMH, KEGG or MetaCyc, so a group may be only a fragment of its pathway.

reaction | equation | compartment | EC | gene rule | PMID
FASm220 | 3 H+ + (S)-Methylmalonyl-CoA + 2 NADPH + Arachidic acid => CO2 + CoA + H2O + 2 NADP+ + Methyl behenic acid | cytosol | - | WP_085837906.1 | -
FASm240 | 3 H+ + (S)-Methylmalonyl-CoA + 2 NADPH + Methyl behenic acid => CO2 + CoA + H2O + 2 NADP+ + Dimethyl lignoceric acid | cytosol | - | WP_085837906.1 | -
FASm260 | 3 H+ + (S)-Methylmalonyl-CoA + 2 NADPH + Dimethyl lignoceric acid => CO2 + CoA + H2O + 2 NADP+ + Tri-methyl hexacosanoate | cytosol | - | WP_085837906.1 | -
FASm280 | 3 H+ + (S)-Methylmalonyl-CoA + 2 NADPH + Tri-methyl hexacosanoate => CO2 + CoA + H2O + 2 NADP+ + Tetra-methyl octacosanoate | cytosol | - | WP_085837906.1 | -
PDIMAS | 2 H+ + 2 Tetra-methyl octacosanoate + Phthiocerol A => 2 H2O + Phthiocerol dimycocerosate A (Mtb) | cytosol | - | - | -
GGLUCT2 | 5 L Glutamyl L alanine => L-Alanine + 5-Oxoproline | cytosol | - | - | -
PREPTHS | 14 H+ + 2 Malonyl-CoA + 2 (S)-Methylmalonyl-CoA + 10 NADPH + Eicosanoyl-ACP (n-C20:0) => 2 CO2 + 4 CoA + 5 H2O + 10 NADP+ + Phthiocerol precursor bound ACP | cytosol | - | - | -
PREPHACPH | H2O + Phthiocerol precursor bound ACP => Acyl carrier protein + H+ + Phthiocerol precursor | cytosol | - | - | -
PHTHDLS | H+ + Phthiocerol precursor => CO2 + Phthiodolone | cytosol | - | - | -
PHTHS | S-Adenosyl-L-methionine + NADPH + Phthiodolone => S-Adenosyl-L-homocysteine + NADP+ + Phthiocerol A | cytosol | - | - | -